Organism: Eucalyptus grandis
Source: MapMan bin assignment (PLAZA 5.0)

MRNA polyadenylation (30):
- LOC104419345 (protein CLP1 homolog)
- LOC104425791 (bromodomain-containing protein 4)
- LOC104452615 (cleavage and polyadenylation specificity factor subunit 3-I)
- LOC104443671 (E3 ubiquitin ligase PQT3-like)
- LOC104453658 (cleavage and polyadenylation specificity factor subunit 3-II)
- LOC104448901 (pre-mRNA cleavage factor Im 25 kDa subunit 2)
- LOC104450422 (uncharacterized PE-PGRS family protein PE_PGRS54)
- Eucgr.B02805
- LOC104424329 (cleavage and polyadenylation specificity factor subunit 1)
- LOC104426832 (cleavage stimulation factor subunit 77)
- LOC104438066 (pre-mRNA cleavage factor Im 25 kDa subunit 1)
- LOC104426027 (cleavage stimulation factor subunit 50)
- LOC104438418 (polyadenylation and cleavage factor homolog 4)
- LOC104423071 (nuclear poly(A) polymerase 4)
- LOC104449207 (uncharacterized LOC104449207)
- LOC104452614 (cleavage and polyadenylation specificity factor subunit 3-I)
- LOC104425805 (nuclear poly(A) polymerase 1)
- LOC104424427 (cleavage and polyadenylation specificity factor subunit 2)
- LOC104418311 (polyadenylate-binding protein 2)
- LOC104444897 (30-kDa cleavage and polyadenylation specificity factor 30)
- LOC104451957 (cleavage stimulating factor 64)
- LOC104433139 (symplekin)
- LOC104441387 (polyadenylation and cleavage factor homolog 4)
- LOC104452616 (cleavage and polyadenylation specificity factor subunit 3-I)
- LOC104450087 (polyadenylate-binding protein 1)
- LOC104419895 (polyadenylate-binding protein 2)
- LOC104443464 (pre-mRNA cleavage factor Im 25 kDa subunit 2)
- Eucgr.F02176
- LOC104436103 (FIP1[V]-like protein)
- LOC104454545 (flowering time control protein FY)

SnRNA maturation (8):
LOC104452616, Eucgr.H05132, LOC104452615, Eucgr.H05138, LOC104419076, LOC104452614, LOC104426347, LOC104435703

MapMan bin: RNA processing > RNA 3'-end processing
Identifier: 16.3
Parent bin: RNA processing
Child terms with annotated genes: RNA processing > RNA 3'-end processing > mRNA polyadenylation (30); RNA processing > RNA 3'-end processing > snRNA maturation (8)
